Nicotinate and nicotinamide metabolism - Mycoplasmopsis gallinacea
KEGG pathway mgb00760
Organism: Mycoplasmopsis gallinacea (Prokaryotes > Bacteria > Mycoplasmatota > Mycoplasmopsis)
Genes are placed on KEGG's reference pathway by orthology. The organism may not use every step.
Only part of this genome's gene assignments is listed here.
Class: Metabolism > Metabolism of cofactors and vitamins

[Reactions]
* Nicotinate D-ribonucleotide <=> Deamino-NAD+. ATP + Nicotinate D-ribonucleotide <=> Diphosphate + Deamino-NAD+ (R03005, EC 2.7.7.18). Catalysed by nicotinate-nucleotide adenylyltransferase: nadD (VO56_00640).
* Nicotinamide D-ribonucleotide <=> NAD+. ATP + Nicotinamide D-ribonucleotide <=> Diphosphate + NAD+ (R00137, EC 2.7.7.18). Catalysed by nicotinate-nucleotide adenylyltransferase: nadD.
